MapMan bin: Protein translocation > plasmodesmata intercellular trafficking
Species: Arabidopsis thaliana
Database: MapMan bin assignment (PLAZA 5.0)
Identifier: 23.6
Parent bin: Protein translocation
Child terms with annotated genes: Protein translocation > plasmodesmata intercellular trafficking > regulatory protein (SIEL) (1); Protein translocation > plasmodesmata intercellular trafficking > regulatory protein (MPB2C) (1)

Protein translocation > plasmodesmata intercellular trafficking > regulatory protein (SIEL) (1):
SIEL

Protein translocation > plasmodesmata intercellular trafficking > regulatory protein (MPB2C) (1):
- MPB2C (movement protein binding protein 2C)
